Pathway: O-Antigen repeat unit biosynthesis - Raoultibacter timonensis
KEGG pathway rts00542
Organism: Raoultibacter timonensis (Prokaryotes > Bacteria > Actinomycetota > Raoultibacter)
The steps and any description are KEGG's general ones. This genome's genes are matched to them by orthology.
Class: Metabolism > Glycan biosynthesis and metabolism

O-antigen is a repetitive glycan polymer synthesized as the most variable part in the lipopolysaccharide (LPS) biosynthesis (map00541). Structural diversity of O-antigen repeat units results from genetic diversity as summarized here for completely sequenced Escherichia coli genomes, many of which are for pathogenic strains.

## Genes
  CE91St31_00200: undecaprenyl-phosphate alpha-N-acetylglucosaminyl 1-phosphate transferase [K02851; EC 2.7.8.33, 2.7.8.35]
